A KEGG organism pathway
Organism: Flavivirga eckloniae (Prokaryotes > Bacteria > Bacteroidota > Flavivirga)
Genes are placed on KEGG's reference pathway by orthology. The organism may not use every step.

[Reaction sequence 1]
1. Chorismate => Anthranilate. Chorismate + Ammonia <=> Anthranilate + Pyruvate + H2O (R00985, EC 4.1.3.27). Catalysed by anthranilate synthase component I: C1H87_17825; anthranilate synthase component II: C1H87_17820. Alternatively: Chorismate + L-Glutamine <=> Anthranilate + Pyruvate + L-Glutamate (R00986, EC 4.1.3.27). Catalysed by anthranilate synthase component I: C1H87_17825; anthranilate synthase component II: C1H87_17820.
2. Anthranilate <=> N-(5-Phospho-D-ribosyl)anthranilate. N-(5-Phospho-D-ribosyl)anthranilate + Diphosphate <=> Anthranilate + 5-Phospho-alpha-D-ribose 1-diphosphate (R01073, EC 2.4.2.18). Catalysed by anthranilate phosphoribosyltransferase: trpD (C1H87_17815).
3. N-(5-Phospho-D-ribosyl)anthranilate <=> 1-(2-Carboxyphenylamino)-1-deoxy-D-ribulose 5-phosphate (R03509, EC 5.3.1.24). Catalysed by phosphoribosylanthranilate isomerase: C1H87_17805.
4. 1-(2-Carboxyphenylamino)-1-deoxy-D-ribulose 5-phosphate <=> Indoleglycerol phosphate. 1-(2-Carboxyphenylamino)-1-deoxy-D-ribulose 5-phosphate <=> Indoleglycerol phosphate + CO2 + H2O (R03508, EC 4.1.1.48). Catalysed by indole-3-glycerol phosphate synthase: C1H87_17810.
5. Indoleglycerol phosphate <=> L-Tryptophan. L-Serine + Indoleglycerol phosphate <=> L-Tryptophan + D-Glyceraldehyde 3-phosphate + H2O (R02722, EC 4.2.1.20). Catalysed by tryptophan synthase alpha chain: C1H87_17795; tryptophan synthase beta chain: trpB (C1H87_17800).

[Reaction sequence 2 (genes listed for only part of it)]
1. Phosphoenolpyruvate + D-Erythrose 4-phosphate => 2-Dehydro-3-deoxy-D-arabino-heptonate 7-phosphate. Reaction R01826. No gene is listed for this step.
2. 2-Dehydro-3-deoxy-D-arabino-heptonate 7-phosphate => 3-Dehydroquinate. 2-Dehydro-3-deoxy-D-arabino-heptonate 7-phosphate <=> 3-Dehydroquinate + Orthophosphate (R03083, EC 4.2.3.4). Catalysed by 3-dehydroquinate synthase: aroB (C1H87_00500).
3. 3-Dehydroquinate <=> 3-Dehydroshikimate. 3-Dehydroquinate <=> 3-Dehydroshikimate + H2O (R03084, EC 4.2.1.10). Catalysed by 3-dehydroquinate dehydratase II: aroQ (C1H87_21530).
4. 3-Dehydroshikimate <=> Shikimate. Reaction R02413. No gene is listed for this step.
5. Shikimate => Shikimate 3-phosphate. ATP + Shikimate <=> ADP + Shikimate 3-phosphate (R02412, EC 2.7.1.71). Catalysed by shikimate kinase: C1H87_03850.
6. Shikimate 3-phosphate <=> 5-O-(1-Carboxyvinyl)-3-phosphoshikimate. Phosphoenolpyruvate + Shikimate 3-phosphate <=> Orthophosphate + 5-O-(1-Carboxyvinyl)-3-phosphoshikimate (R03460, EC 2.5.1.19). Catalysed by 3-phosphoshikimate 1-carboxyvinyltransferase: C1H87_15995.
7. 5-O-(1-Carboxyvinyl)-3-phosphoshikimate => Chorismate. 5-O-(1-Carboxyvinyl)-3-phosphoshikimate <=> Chorismate + Orthophosphate (R01714, EC 4.2.3.5). Catalysed by chorismate synthase: C1H87_22845.

[Reaction sequence 3]
1. Chorismate <=> Prephenate (R01715, EC 5.4.99.5). Catalysed by chorismate mutase: C1H87_15955.
2. Prephenate => Phenylpyruvate. Prephenate <=> Phenylpyruvate + H2O + CO2 (R01373, EC 4.2.1.51). Catalysed by prephenate dehydratase: C1H87_15940.
3. Phenylpyruvate <=> L-Phenylalanine. L-Phenylalanine + 2-Oxoglutarate <=> Phenylpyruvate + L-Glutamate (R00694, EC 2.6.1.1, 2.6.1.9). Catalysed by aspartate aminotransferase: C1H87_06470, C1H87_06885; histidinol-phosphate aminotransferase: hisC (C1H87_00645).

[Reaction sequence 4]
1. Chorismate <=> Prephenate. Reaction R01715 (C1H87_15955), as in step 1 of reaction sequence 3.
2. Prephenate <=> 3-(4-Hydroxyphenyl)pyruvate. Prephenate + NAD+ <=> 3-(4-Hydroxyphenyl)pyruvate + CO2 + NADH + H+ (R01728, EC 1.3.1.12). Catalysed by prephenate dehydrogenase: C1H87_15950.
3. 3-(4-Hydroxyphenyl)pyruvate <=> L-Tyrosine. L-Tyrosine + 2-Oxoglutarate <=> 3-(4-Hydroxyphenyl)pyruvate + L-Glutamate (R00734, EC 2.6.1.1, 2.6.1.9). Catalysed by aspartate aminotransferase: C1H87_06470, C1H87_06885; histidinol-phosphate aminotransferase: hisC.

[Further reactions]
  L-Arogenate => L-Phenylalanine. L-Arogenate <=> L-Phenylalanine + H2O + CO2 (R00691, EC 4.2.1.51). Catalysed by prephenate dehydratase: C1H87_15940.
  Indoleglycerol phosphate <=> Indole. Indoleglycerol phosphate <=> Indole + D-Glyceraldehyde 3-phosphate (R02340, EC 4.2.1.20). Catalysed by tryptophan synthase alpha chain: C1H87_17795; tryptophan synthase beta chain: trpB.
  Indole => L-Tryptophan. L-Serine + Indole <=> L-Tryptophan + H2O (R00674, EC 4.2.1.20). Catalysed by tryptophan synthase alpha chain: C1H87_17795; tryptophan synthase beta chain: trpB.
  L-Phenylalanine => L-Tyrosine. Tetrahydrobiopterin + L-Phenylalanine + Oxygen <=> Dihydrobiopterin + L-Tyrosine + H2O (R01795, EC 1.14.16.1). Catalysed by phenylalanine-4-hydroxylase: C1H87_07975.

Name of this pathway: Phenylalanine, tyrosine and tryptophan biosynthesis - Flavivirga eckloniae
KEGG pathway fek00400
Class: Metabolism > Amino acid metabolism

[Modules complete in this genome]
  Tryptophan biosynthesis, chorismate => tryptophan (M00023)
